Organism: Pseudaquabacterium pictum. Proteins placed by automatic annotation (unreviewed entries).

Sub-pathway: L-seryl-tRNA(Sec) from L-serine and tRNA(Sec)
Step 1 of 1: serine--tRNA ligase (EC 6.1.1.11). Genes: serS (AQPW35_40150, A0A480ATR4)
  tRNA(Sec) + L-serine + ATP = L-seryl-tRNA(Sec) + AMP + diphosphate + H(+) [RHEA:42580]
  tRNA(Ser) + L-serine + ATP = L-seryl-tRNA(Ser) + AMP + diphosphate + H(+) [RHEA:12292]

Sub-pathway: selenocysteinyl-tRNA(Sec) from L-seryl-tRNA(Sec) (bacterial route)
Step 1 of 1: L-seryl-tRNA(Sec) selenium transferase (EC 2.9.1.1). Genes: selA (AQPW35_21850, A0A480ANF3)
  L-seryl-tRNA(Sec) + selenophosphate + H(+) = L-selenocysteinyl-tRNA(Sec) + phosphate [RHEA:22728]

Pathway: selenocysteinyl-tRNA(Sec) biosynthesis (aminoacyl-trna biosynthesis) in Pseudaquabacterium pictum.
